# RNA biosynthesis > RNA polymerase II-dependent transcription > transcription co-activation > MEDIATOR complex > other components > component MED25

Organism: Setaria italica
Source: MapMan bin assignment (PLAZA 5.0)

Genes assigned to this bin (2):
- Seita.2G170400
- Seita.2G170200

Identifier: 15.3.4.4.5.1
Parent bin: RNA biosynthesis > RNA polymerase II-dependent transcription > transcription co-activation > MEDIATOR complex > other components
